# Multi-process regulation > circadian clock system > morning element regulation > activation factor (LWD)

Organism: Medicago truncatula
Source: MapMan bin assignment (PLAZA 5.0)

Genes assigned to this bin (1):
- Medtr7g084810

Identifier: 27.1.5.1
Parent bin: Multi-process regulation > circadian clock system > morning element regulation
